Organism: Amborella trichopoda
Source: MapMan bin assignment (PLAZA 5.0)

Genes assigned to this bin (1):
- ATR0820G278

MapMan bin: RNA biosynthesis > RNA polymerase II-dependent transcription > transcription co-activation > TFIId complex > component TAF14
Identifier: 15.3.4.2.9
Parent bin: RNA biosynthesis > RNA polymerase II-dependent transcription > transcription co-activation > TFIId complex
